Gut microbiome atlas model msp_1120: Glutathione metabolism
Organism: unclassified Roseburia (metagenomic species pangenome msp_1120)
3 reactions.
The model file names no subsystems; reactions are grouped by the subsystem or pathway that their identifiers have in BiGG, VMH, KEGG or MetaCyc, so a group may be only a fragment of its pathway.

reaction | equation | compartment | EC | gene rule | PMID
rxn00198: Isocitrate:NADP+ oxidoreductase (decarboxylating) | NADP + Isocitrate => NADPH + CO2 + 2-Oxoglutarate | cytosol | 1.1.1.42 | - | -
rxn00350: glutathione hydralase (periplasmic) | H2O + GSH <=> L-Glutamate + Cys-Gly | cytosol | 2.3.2.2, 3.4.11.4 | - | -
rxn00650: membrane alanyl aminopeptidase | H2O + Cys-Gly <=> Glycine + L-Cysteine | cytosol | 3.4.11.2, 3.4.11.1, 3.4.11.23, 3.4.13.3 | - | -